Solute transport > carrier-mediated transport > CDF superfamily > CDF family > iron/zinc cation transporter (Fe/Zn-CDF)
Sorghum bicolor, MapMan bin assignment (PLAZA 5.0)

Identifier: 24.2.9.2.1
Parent bin: Solute transport > carrier-mediated transport > CDF superfamily > CDF family

Genes assigned to this bin (1):
- LOC8082298 (metal tolerance protein 2)
